Organism: Deinococcus peraridilitoris DSM 19664. Proteins placed by automatic annotation (unreviewed entries).

Sub-pathway: CoA from (R)-pantothenate
Step 1 of 5: pantothenate kinase (EC 2.7.1.33). Genes: coaX (Deipe_3787, L0A5T7)
  (R)-pantothenate + ATP = (R)-4'-phosphopantothenate + ADP + H(+) [RHEA:16373]
Step 3 of 5: phosphopantothenoylcysteine decarboxylase (EC 4.1.1.36); phosphopantothenate--cysteine ligase (CTP) (EC 6.3.2.5). Genes: coaBC (Deipe_1251, K9ZYY1)
  N-[(R)-4-phosphopantothenoyl]-L-cysteine + H(+) = (R)-4'-phosphopantetheine + CO2 [RHEA:16793]
  (R)-4'-phosphopantothenate + L-cysteine + CTP = N-[(R)-4-phosphopantothenoyl]-L-cysteine + CMP + diphosphate + H(+) [RHEA:19397]
Step 4 of 5: pantetheine-phosphate adenylyltransferase (EC 2.7.7.3). Genes: coaD (Deipe_0514, K9ZY55)
  (R)-4'-phosphopantetheine + ATP + H(+) = 3'-dephospho-CoA + diphosphate [RHEA:19801]
Step 5 of 5: dephospho-CoA kinase (EC 2.7.1.24). Genes: coaE (Deipe_3424, L0A6P1)
  3'-dephospho-CoA + ATP = ADP + CoA + H(+) [RHEA:18245]

Pathway: coenzyme A biosynthesis (cofactor biosynthesis) in Deinococcus peraridilitoris DSM 19664.
